EMBL GEMs Corynebacterium phocae M408 89 1: Central Metabolism
Organism: Corynebacterium phocae M408 89 1
3 reactions and 4 genes.
The model file names no subsystems; reactions are grouped by the subsystem or pathway that their identifiers have in BiGG, VMH, KEGG or MetaCyc, so a group may be only a fragment of its pathway.

1. Fumarate reductase / succinate dehydrogenase (irreversible) (periplasmic, membrane potential dissipating)
   Menaquinone 8 [cytosol] + Succinate [cytosol] + 2 H+ [periplasm] → Fumarate [cytosol] + 2 H+ [cytosol] + Menaquinol 8 [cytosol]
   Genes: WP_075732556.1 and WP_075732558.1 and WP_075732560.1

2. Gamma-hydroxybutyrate dehydrogenase (NADPH), EC 1.1.1.-, 1.1.1.
   H+ + NADPH + Succinic semialdehyde ⇌ Gamma-hydroxybutyrate + NADP+  (cytosol)
   Genes: WP_075732665.1

3. 2-ketoglutarate ferredoxin oxidoreductase
   2-Oxoglutarate + CoA + Ferredoxin (oxidized form 4:2) → CO2 + H+ + Succinyl-CoA + Ferredoxin (reduced form 4:2)  (cytosol)

Genes: WP_075732556.1, WP_075732558.1, WP_075732560.1, WP_075732665.1